A KEGG organism pathway
Organism: Kluyvera cryocrescens (Prokaryotes > Bacteria > Enterobacteria > Kluyvera)
Projected from a reference pathway through KEGG orthologs, so not all of it need apply to this organism.

Reactions:
* Digalactosylceramide => Galactosylceramide. Digalactosylceramide + H2O <=> Galactosylceramide + D-Galactose (R04019, EC 3.2.1.22). Catalysed by alpha-galactosidase: melA (RIN60_13620).
* Sulfatide => Galactosylceramide. Sulfatide + H2O <=> Galactosylceramide + Sulfate (R04856, EC 3.1.6.1). Catalysed by arylsulfatase: RIN60_21765.
* Lactosylceramide => Glucosylceramide. Lactosylceramide + H2O <=> Glucosylceramide + D-Galactose (R03355, EC 3.2.1.23). Catalysed by beta-galactosidase: RIN60_05050.
* alpha-D-Galactosyl-(1->4)-beta-D-galactosyl-(1->4)-beta-D-glucosyl-(1<->1)-ceramide => Lactosylceramide. alpha-D-Galactosyl-(1->4)-beta-D-galactosyl-(1->4)-beta-D-glucosyl-(1<->1)-ceramide + H2O <=> D-Galactose + Lactosylceramide (R03618, EC 3.2.1.22). Catalysed by alpha-galactosidase: melA.

This pathway is Sphingolipid metabolism - Kluyvera cryocrescens.
KEGG pathway kcy00600
Class: Metabolism > Lipid metabolism
